N(7)-methylguanine-tRNA biosynthesis in Sphingobacterium alkalisoli

Class: tRNA modification. Proteins placed by automatic annotation (unreviewed entries).

Member: tRNA (guanine(46)-N(7))-methyltransferase (EC 2.1.1.33). Genes: trmB (FAZ19_01900, A0A4U0H8G8)
  guanosine(46) in tRNA + S-adenosyl-L-methionine = N(7)-methylguanosine(46) in tRNA + S-adenosyl-L-homocysteine [RHEA:42708]
